Organism: Trichoderma parareesei. Proteins placed by automatic annotation (unreviewed entries).

Member: 4-hydroxybenzoate polyprenyltransferase (EC 2.5.1.39). Genes: A9Z42_0022570 (A0A2H2ZPG1)
  an all-trans-polyprenyl diphosphate + 4-hydroxybenzoate = a 4-hydroxy-3-(all-trans-polyprenyl)benzoate + diphosphate [RHEA:44504]

Pathway: terpenoid biosynthesis (secondary metabolite biosynthesis) in Trichoderma parareesei.
